Pathway: Biotin metabolism - Staphylococcus simiae
KEGG pathway ssim00780
Organism: Staphylococcus simiae (Prokaryotes > Bacteria > Bacilli > Staphylococcus)
Derived from the reference map by orthology, which does not show that the pathway is active here.
Class: Metabolism > Metabolism of cofactors and vitamins

Pimeloyl-ACP biosynthesis, BioC-BioH pathway, malonyl-ACP => pimeloyl-ACP (module M00572, partly present):
1. Malonyl-[acyl-carrier protein] => Malonyl-[acp] methyl ester. Reaction R09543. No gene is listed for this step.
2. Malonyl-[acp] methyl ester => 3-Ketoglutaryl-[acp] methyl ester. Malonyl-[acp] methyl ester + Malonyl-[acyl-carrier protein] <=> 3-Ketoglutaryl-[acp] methyl ester + CO2 + Acyl-carrier protein (R10115, EC 2.3.1.179). Catalysed by 3-oxoacyl-[acyl-carrier-protein] synthase II: fabF (SAMEA4384339_0835).
3. 3-Ketoglutaryl-[acp] methyl ester => 3-Hydroxyglutaryl-[acp] methyl ester. 3-Ketoglutaryl-[acp] methyl ester + NADPH + H+ <=> 3-Hydroxyglutaryl-[acp] methyl ester + NADP+ (R10116, EC 1.1.1.100). Catalysed by 3-oxoacyl-[acyl-carrier protein] reductase: fabG_2 (SAMEA4384339_1117), fabG_3 (SAMEA4384339_1164), fabG_1 (SAMEA4384339_0174).
4. 3-Hydroxyglutaryl-[acp] methyl ester => Enoylglutaryl-[acp] methyl ester. 3-Hydroxyglutaryl-[acp] methyl ester <=> Enoylglutaryl-[acp] methyl ester + H2O (R10117, EC 4.2.1.59). Catalysed by 3-hydroxyacyl-[acyl-carrier-protein] dehydratase: fabZ (SAMEA4384339_1934).
5. Enoylglutaryl-[acp] methyl ester => Glutaryl-[acp] methyl ester. Enoylglutaryl-[acp] methyl ester + NADPH + H+ <=> Glutaryl-[acp] methyl ester + NADP+ (R10118, EC 1.3.1.10). Catalysed by enoyl-[acyl-carrier protein] reductase I: fabI (SAMEA4384339_0860).
6. Glutaryl-[acp] methyl ester => 3-Ketopimeloyl-[acp] methyl ester. Glutaryl-[acp] methyl ester + Malonyl-[acyl-carrier protein] <=> 3-Ketopimeloyl-[acp] methyl ester + CO2 + Acyl-carrier protein (R10119, EC 2.3.1.179). Catalysed by 3-oxoacyl-[acyl-carrier-protein] synthase II: fabF.
7. 3-Ketopimeloyl-[acp] methyl ester => 3-Hydroxypimeloyl-[acp] methyl ester. 3-Ketopimeloyl-[acp] methyl ester + NADPH + H+ <=> 3-Hydroxypimeloyl-[acp] methyl ester + NADP+ (R10120, EC 1.1.1.100). Catalysed by 3-oxoacyl-[acyl-carrier protein] reductase: fabG_2, fabG_3, fabG_1.
8. 3-Hydroxypimeloyl-[acp] methyl ester => Enoylpimeloyl-[acp] methyl ester. 3-Hydroxypimeloyl-[acp] methyl ester <=> Enoylpimeloyl-[acp] methyl ester + H2O (R10121, EC 4.2.1.59). Catalysed by 3-hydroxyacyl-[acyl-carrier-protein] dehydratase: fabZ.
9. Enoylpimeloyl-[acp] methyl ester => Pimeloyl-[acyl-carrier protein] methyl ester. Enoylpimeloyl-[acp] methyl ester + NADPH + H+ <=> Pimeloyl-[acyl-carrier protein] methyl ester + NADP+ (R10122, EC 1.3.1.10). Catalysed by enoyl-[acyl-carrier protein] reductase I: fabI.
10. Pimeloyl-[acyl-carrier protein] methyl ester => Pimeloyl-[acyl-carrier protein]. Reaction R09725. No gene is listed for this step.

Further reactions:
  Biotin => Biotinyl-5'-AMP. ATP + Biotin <=> Diphosphate + Biotinyl-5'-AMP (R01074, EC 6.3.4.15). Catalysed by BirA family transcriptional regulator, biotin operon repressor / biotin---[acetyl-CoA-carboxylase] ligase: birA (SAMEA4384339_1353).
  Biotinyl-5'-AMP => Holo-[carboxylase]. Biotinyl-5'-AMP + Apo-[carboxylase] <=> AMP + Holo-[carboxylase] (R05145, EC 6.3.4.15). Catalysed by BirA family transcriptional regulator, biotin operon repressor / biotin---[acetyl-CoA-carboxylase] ligase: birA.
